Organism: Arabidopsis thaliana
Source: MapMan bin assignment (PLAZA 5.0)

Genes assigned to this bin (1):
- ABCI1 (non-intrinsic ABC protein 10)

MapMan bin: Cellular respiration > oxidative phosphorylation > cytochrome c > CCM cytochrome c maturation system (system I) > CcmABC complex > ATP-binding component CcmA
Identifier: 2.4.4.2.1.1
Parent bin: Cellular respiration > oxidative phosphorylation > cytochrome c > CCM cytochrome c maturation system (system I) > CcmABC complex
